Pantothenate/CoA biosynthesis in Geosporobacter ferrireducens IRF9

Genome GCF_001750685.1 (Clostridia); 5 of 13 orthologous groups present.

- PanB, Ketopantoate hydroxymethyltransferase (COG0413; EC 2.1.2.11): Gferi_RS03350 (WP_083273341.1, 283 aa)
- PanE, Ketopantoate reductase (COG1893; EC 1.1.1.169): Gferi_RS15255 (WP_069977955.1, 308 aa), Gferi_RS25560 (WP_069980932.1, 310 aa)
- CoaBC, Phosphopantothenoylcysteine synthetase (COG0452; EC 4.1.1.36;EC 6.3.2.5): Gferi_RS01720 (WP_069973972.1, 400 aa)
- CoaD, Phosphopantetheine adenylyltransferase (COG0669; EC 2.7.7.3): Gferi_RS01630 (WP_069973957.1, 159 aa)
- CoaE, Dephospho-CoA kinase (COG0237; EC 2.7.1.24): Gferi_RS26135 (WP_069981037.1, 203 aa)
Not found in this genome: PanD (COG0853), GadA (COG0076), PanC (COG0414), aPPS (COG1701), CoaA (COG1072), PanK (COG5146), PoK (COG1829), CAB4 (COG1019)
